Protoheme biosynthesis in Gordonia asplenii

Class: Porphyrin-containing compound metabolism. Proteins placed by automatic annotation (unreviewed entries).

Member: coproporphyrin ferrochelatase (EC 4.99.1.9). Genes: cpfC (HH308_03980, A0A848KW14)
  Fe-coproporphyrin III + 2 H(+) = coproporphyrin III + Fe(2+) [RHEA:49572]
